PpGpp biosynthesis in Clostridium magnum DSM 2767

Class: Purine metabolism. Proteins placed by automatic annotation (unreviewed entries).

Sub-pathway: ppGpp from GTP
Step 1 of 2: GTP diphosphokinase (EC 2.7.6.5). Genes: relA_1 (CLMAG_08240, A0A162UD23)
  GTP + ATP = guanosine 3'-diphosphate 5'-triphosphate + AMP [RHEA:22088]

Not placed at a step:
Other members. Genes: ywaC_1 (CLMAG_30740, A0A161WHX5), yjbM (CLMAG_46070, A0A161X7K4), relA_3 (CLMAG_62350, A0A162QEY6), ywaC_2 (CLMAG_35990, A0A162S2L6)
